XMP biosynthesis via salvage pathway in Gracilibacillus oryzae

Class: Purine metabolism. Proteins placed by automatic annotation (unreviewed entries).

Sub-pathway: XMP from xanthine
Step 1 of 1: xanthine phosphoribosyltransferase (EC 2.4.2.22). Genes: xpt (F9U64_00835, A0A7C8KSX4)
  XMP + diphosphate = xanthine + 5-phospho-alpha-D-ribose 1-diphosphate [RHEA:10800]
